Solute transport > primary active transport > V-type ATPase complex > peripheral V1 subcomplex > subunit D
Daucus carota, MapMan bin assignment (PLAZA 5.0)

Identifier: 24.1.1.2.4
Parent bin: Solute transport > primary active transport > V-type ATPase complex > peripheral V1 subcomplex

Genes assigned to this bin (2):
- DCAR_008869
- DCAR_017765
